RNA biosynthesis > transcriptional regulation > NIN-like  transcription factor superfamily > transcription factor (NLP)
Brassica oleracea, MapMan bin assignment (PLAZA 5.0)

Identifier: 15.5.6.2
Parent bin: RNA biosynthesis > transcriptional regulation > NIN-like  transcription factor superfamily

Genes assigned to this bin (18):
BolC9t54664H BolC3t20781H BolC7t42831H BolC4t22084H BolC8t49656H BolC6t37791H BolC4t28550H BolC3t18078H BolC1t00354H BolC5t30627H BolC9t59753H BolC7t41050H BolC7t46790H BolC6t40079H BolC1t01849H BolC7t45825H BolC7t46531H BolC3t15250H
